MapMan bin: Cell division > cell cycle organisation > sister chromatid separation > cohesin regulator complex > component SCC3
Species: Physcomitrium patens
Database: MapMan bin assignment (MapMan store resource 542)
Identifier: 13.2.5.1.5
Parent bin: Cell division > cell cycle organisation > sister chromatid separation > cohesin regulator complex

Genes assigned to this bin (1):
- pp3c9_5570v3.1
